Glycerophospholipid metabolism in Intestinimonas massiliensis DSM 100417
Subsystem of AGORA2 Intestinimonas massiliensis DSM 100417, a genome-scale metabolic model of Intestinimonas massiliensis DSM 100417, version 2.01. It holds 111 reactions and 12 genes.
Reactions are grouped by the subsystem they have in other AGORA2 strains.

- 1,2-Dianteisoheptadecanoyl-sn-glycerol + UDPglucose <-> H+ + Monoglucosyl-1,2 dianteisoheptadecanoylglycerol + UDP in the cytoplasm. anteisoheptadecanoyl-UDP-glucosyltransferase (monoglucosyl), encoded by BN2154_RS12930.
- Monoglucosyl-1,2 dianteisoheptadecanoylglycerol + UDPglucose <-> Diglucosyl-1,2 dianteisoheptadecanoylglycerol + H+ + UDP in the cytoplasm. anteisoheptadecanoyl-UDP-glucosyltransferase (diglucosyl), encoded by BN2154_RS12930.
- 1,2-Dianteisopentadecanoyl-sn-glycerol + UDPglucose <-> H+ + Monoglucosyl-1,2 dianteisopentadecanoylglycerol + UDP in the cytoplasm. anteisopentadecanoyl-UDP-glucosyltransferase (monoglucosyl), encoded by BN2154_RS12930.
- Monoglucosyl-1,2 dianteisopentadecanoylglycerol + UDPglucose <-> Diglucosyl-1,2 dianteisopentadecanoylglycerol + H+ + UDP in the cytoplasm. anteisopentadecanoyl-UDP-glucosyltransferase (diglucosyl), encoded by BN2154_RS12930.
- 1-Acyl-sn-glycero-3-phosphoethanolamine (n-C12:0) + H2O -> laurate + sn-Glycero-3-phosphoethanolamine + H+ in the cytoplasm. Lysophospholipase L1 (2-acylglycerophosphoethanolamine, n-C12:0) (EC 3.1.1.5), encoded by BN2154_RS04875.
- 1-Acyl-sn-glycero-3-phosphoethanolamine (n-C14:0) + H2O -> sn-Glycero-3-phosphoethanolamine + H+ + tetradecanoate (n-C14:0) in the cytoplasm. Lysophospholipase L1 (2-acylglycerophosphoethanolamine, n-C14:0) (EC 3.1.1.5), encoded by BN2154_RS04875.
- 1-Acyl-sn-glycero-3-phosphoethanolamine (n-C14:1) + H2O -> sn-Glycero-3-phosphoethanolamine + H+ + tetradecenoate (n-C14:1) in the cytoplasm. Lysophospholipase L1 (2-acylglycerophosphoethanolamine, n-C14:1) (EC 3.1.1.5), encoded by BN2154_RS04875.
- 1-Acyl-sn-glycero-3-phosphoethanolamine (n-C16:0) + H2O -> sn-Glycero-3-phosphoethanolamine + H+ + Hexadecanoate (n-C16:0) in the cytoplasm. Lysophospholipase L1 (2-acylglycerophosphoethanolamine, n-C16:0) (EC 3.1.1.5), encoded by BN2154_RS04875.
- 1-Acyl-sn-glycero-3-phosphoethanolamine (n-C16:1) + H2O -> sn-Glycero-3-phosphoethanolamine + H+ + Hexadecenoate (n-C16:1) in the cytoplasm. Lysophospholipase L1 (2-acylglycerophosphoethanolamine, n-C16:1) (EC 3.1.1.5), encoded by BN2154_RS04875.
- 1-Acyl-sn-glycero-3-phosphoethanolamine (n-C18:0) + H2O -> sn-Glycero-3-phosphoethanolamine + H+ + octadecanoate (n-C18:0) in the cytoplasm. Lysophospholipase L1 (2-acylglycerophosphoethanolamine, n-C18:0) (EC 3.1.1.5), encoded by BN2154_RS04875.
- 1-Acyl-sn-glycero-3-phosphoethanolamine (n-C18:1) + H2O -> sn-Glycero-3-phosphoethanolamine + H+ + octadecenoate (n-C18:1) in the cytoplasm. Lysophospholipase L1 (2-acylglycerophosphoethanolamine, n-C18:1) (EC 3.1.1.5), encoded by BN2154_RS04875.
- 1-Acyl-sn-glycero-3-phosphoglycerol (n-C12:0) + H2O -> laurate + Glycerophosphoglycerol + H+ in the cytoplasm. Lysophospholipase L1 (2-acylglycerophosphoglycerol, n-C12:0) (EC 3.1.1.5), encoded by BN2154_RS04875.
- 1-Acyl-sn-glycero-3-phosphoglycerol (n-C14:0) + H2O -> Glycerophosphoglycerol + H+ + tetradecanoate (n-C14:0) in the cytoplasm. Lysophospholipase L1 (2-acylglycerophosphoglycerol, n-C14:0) (EC 3.1.1.5), encoded by BN2154_RS04875.
- 1-Acyl-sn-glycero-3-phosphoglycerol (n-C14:1) + H2O -> Glycerophosphoglycerol + H+ + tetradecenoate (n-C14:1) in the cytoplasm. Lysophospholipase L1 (2-acylglycerophosphoglycerol, n-C14:1) (EC 3.1.1.5), encoded by BN2154_RS04875.
- 1-Acyl-sn-glycero-3-phosphoglycerol (n-C16:0) + H2O -> Glycerophosphoglycerol + H+ + Hexadecanoate (n-C16:0) in the cytoplasm. Lysophospholipase L1 (2-acylglycerophosphoglycerol, n-C16:0) (EC 3.1.1.5), encoded by BN2154_RS04875.
- 1-Acyl-sn-glycero-3-phosphoglycerol (n-C16:1) + H2O -> Glycerophosphoglycerol + H+ + Hexadecenoate (n-C16:1) in the cytoplasm. Lysophospholipase L1 (2-acylglycerophosphoglycerol, n-C16:1) (EC 3.1.1.5), encoded by BN2154_RS04875.
- 1-Acyl-sn-glycero-3-phosphoglycerol (n-C18:0) + H2O -> Glycerophosphoglycerol + H+ + octadecanoate (n-C18:0) in the cytoplasm. Lysophospholipase L1 (2-acylglycerophosphoglycerol, n-C18:0) (EC 3.1.1.5), encoded by BN2154_RS04875.
- 1-Acyl-sn-glycero-3-phosphoglycerol (n-C18:1) + H2O -> Glycerophosphoglycerol + H+ + octadecenoate (n-C18:1) in the cytoplasm. Lysophospholipase L1 (2-acylglycerophosphoglycerol, n-C18:1) (EC 3.1.1.5), encoded by BN2154_RS04875.
- 2-dodecanoyl-sn-glycerol 3-phosphate + H2O -> laurate + Glycerol 3-phosphate + 2 H+ in the cytoplasm. Lysophospholipase L2 (2-acylglycerophosphotidate, n-C12:0) (EC 3.1.1.5), encoded by BN2154_RS04875.
- Dodecanoyl-ACP (n-C12:0ACP) + Glycerol 3-phosphate -> 1-acyl-sn-glycerol 3-phosphate(2-) + acyl carrier protein in the cytoplasm. glycerol-3-phosphate acyltransferase (C12:0) (EC 2.3.1.15), encoded by BN2154_RS04605 or BN2154_RS05025 or BN2154_RS06560.
- 1-acyl-sn-glycerol 3-phosphate(2-) + Dodecanoyl-ACP (n-C12:0ACP) -> acyl carrier protein + 1,2-didodecanoyl-sn-glycerol 3-phosphate in the cytoplasm. 1-tetradecanoyl-sn-glycerol 3-phosphate O-acyltransferase (n-C12:0) (EC 2.3.1.51), encoded by BN2154_RS08120.
- CTP + H+ + 1,2-didodecanoyl-sn-glycerol 3-phosphate -> CDP-1,2-didodecanoylglycerol + Diphosphate in the cytoplasm. CDP-diacylglycerol synthetase (n-C12:0) (EC 2.7.7.41), encoded by BN2154_RS07820.
- CDP-1,2-didodecanoylglycerol + Glycerol 3-phosphate -> CMP + H+ + Phosphatidylglycerophosphate (didodecanoyl, n-C12:0) in the cytoplasm. Phosphatidylglycerol synthase (n-C12:0) (EC 2.7.8.5), encoded by BN2154_RS09525.
- 1-acyl-sn-glycerol 3-phosphate(2-) + H2O -> laurate + Glycerol 3-phosphate + H+ in the cytoplasm. Lysophospholipase L1 (2-acylglycerophosphotidate, n-C12:0) (EC 3.1.1.5), encoded by BN2154_RS04875.
- Glycerol 3-phosphate + Myristoyl-ACP (n-C14:0ACP) -> 1-tetradecanoyl-sn-glycerol 3-phosphate + acyl carrier protein in the cytoplasm. glycerol-3-phosphate acyltransferase (C14:0) (EC 2.3.1.15), encoded by BN2154_RS04605.
- 1-tetradecanoyl-sn-glycerol 3-phosphate + Tetradecanoyl-CoA (n-C14:0CoA) -> CoA + 1,2-ditetradecanoyl-sn-glycerol 3-phosphate in the cytoplasm. myristoyl-1-acylglycerol-3-phosphate O-acyltransferase (EC 2.3.1.51), encoded by BN2154_RS08120.
- CTP + H+ + 1,2-ditetradecanoyl-sn-glycerol 3-phosphate -> CDP-1,2-ditetradecanoylglycerol + Diphosphate in the cytoplasm. CDP-diacylglycerol synthetase (n-C14:0) (EC 2.7.7.41), encoded by BN2154_RS07820.
- CDP-1,2-ditetradecanoylglycerol + Glycerol 3-phosphate -> CMP + H+ + Phosphatidylglycerophosphate (ditetradecanoyl, n-C14:0) in the cytoplasm. Phosphatidylglycerol synthase (n-C14:0) (EC 2.7.8.5), encoded by BN2154_RS09525.
- 1-tetradecanoyl-sn-glycerol 3-phosphate + Myristoyl-ACP (n-C14:0ACP) -> acyl carrier protein + 1,2-ditetradecanoyl-sn-glycerol 3-phosphate in the cytoplasm. 1-tetradecanoyl-sn-glycerol 3-phosphate O-acyltransferase (n-C14:0) (EC 2.3.1.51), encoded by BN2154_RS08120.
- 1-tetradecanoyl-sn-glycerol 3-phosphate + H2O -> Glycerol 3-phosphate + H+ + tetradecanoate (n-C14:0) in the cytoplasm. Lysophospholipase L1 (2-acylglycerophosphotidate, n-C14:0) (EC 3.1.1.5), encoded by BN2154_RS04875.
- Glycerol 3-phosphate + cis-tetradec-7-enoyl-[acyl-carrier protein] (n-C14:1) -> 1-tetradec-7-enoyl-sn-glycerol 3-phosphate + acyl carrier protein in the cytoplasm. glycerol-3-phosphate acyltransferase (C14:1) (EC 2.3.1.15), encoded by BN2154_RS04605 or BN2154_RS06560 or BN2154_RS05025.
- 1-tetradec-7-enoyl-sn-glycerol 3-phosphate + cis-tetradec-7-enoyl-[acyl-carrier protein] (n-C14:1) -> acyl carrier protein + 1,2-ditetradec-7-enoyl-sn-glycerol 3-phosphate in the cytoplasm. 1-tetradec-7-enoyl-sn-glycerol 3-phosphate O-acyltransferase (n-C14:1) (EC 2.3.1.51), encoded by BN2154_RS08120.
- CTP + H+ + 1,2-ditetradec-7-enoyl-sn-glycerol 3-phosphate -> CDP-1,2-ditetradec-7-enoylglycerol + Diphosphate in the cytoplasm. CDP-diacylglycerol synthetase (n-C14:1) (EC 2.7.7.41), encoded by BN2154_RS07820.
- CDP-1,2-ditetradec-7-enoylglycerol + Glycerol 3-phosphate -> CMP + H+ + Phosphatidylglycerophosphate (ditetradec-7-enoyl, n-C14:1) in the cytoplasm. Phosphatidylglycerol synthase (n-C14:1) (EC 2.7.8.5), encoded by BN2154_RS09525.
- 1-tetradec-7-enoyl-sn-glycerol 3-phosphate + H2O -> Glycerol 3-phosphate + H+ + tetradecenoate (n-C14:1) in the cytoplasm. Lysophospholipase L1 (2-acylglycerophosphotidate, n-C14:1) (EC 3.1.1.5), encoded by BN2154_RS04875.
- Glycerol 3-phosphate + Palmitoyl-ACP (n-C16:0ACP) -> 1-hexadecanoyl-sn-glycerol 3-phosphate + acyl carrier protein in the cytoplasm. glycerol-3-phosphate acyltransferase (C16:0) (EC 2.3.1.15), encoded by BN2154_RS04605 or BN2154_RS05025 or BN2154_RS06560.
- 1-hexadecanoyl-sn-glycerol 3-phosphate + Palmitoyl-CoA (n-C16:0CoA) -> CoA + 1,2-dihexadecanoyl-sn-glycerol 3-phosphate in the cytoplasm. palmitoyl-1-acylglycerol-3-phosphate O-acyltransferase (EC 2.3.1.51), encoded by BN2154_RS08120.
- CTP + H+ + 1,2-dihexadecanoyl-sn-glycerol 3-phosphate -> CDP-1,2-dihexadecanoylglycerol + Diphosphate in the cytoplasm. CDP-diacylglycerol synthetase (n-C16:0) (EC 2.7.7.41), encoded by BN2154_RS07820.
- CDP-1,2-dihexadecanoylglycerol + Glycerol 3-phosphate -> CMP + H+ + Phosphatidylglycerophosphate (dihexadecanoyl, n-C16:0) in the cytoplasm. Phosphatidylglycerol synthase (n-C16:0) (EC 2.7.8.5), encoded by BN2154_RS09525.
- 1-hexadecanoyl-sn-glycerol 3-phosphate + Palmitoyl-ACP (n-C16:0ACP) -> acyl carrier protein + 1,2-dihexadecanoyl-sn-glycerol 3-phosphate in the cytoplasm. 1-hexadecanoyl-sn-glycerol 3-phosphate O-acyltransferase (n-C16:0) (EC 2.3.1.51), encoded by BN2154_RS08120.
- 1-hexadecanoyl-sn-glycerol 3-phosphate + H2O -> Glycerol 3-phosphate + H+ + Hexadecanoate (n-C16:0) in the cytoplasm. Lysophospholipase L1 (2-acylglycerophosphotidate, n-C16:0) (EC 3.1.1.5), encoded by BN2154_RS04875.
- Glycerol 3-phosphate + cis-hexadec-9-enoyl-[acyl-carrier protein] (n-C16:1) -> 1-hexadec-9-enoyl-sn-glycerol 3-phosphate + acyl carrier protein in the cytoplasm. glycerol-3-phosphate acyltransferase (C16:1) (EC 2.3.1.15), encoded by BN2154_RS04605.
- 1-hexadec-9-enoyl-sn-glycerol 3-phosphate + cis-hexadec-9-enoyl-[acyl-carrier protein] (n-C16:1) -> acyl carrier protein + 1,2-dihexadec-9-enoyl-sn-glycerol 3-phosphate in the cytoplasm. 1-hexadec-7-enoyl-sn-glycerol 3-phosphate O-acyltransferase (n-C16:1) (EC 2.3.1.51), encoded by BN2154_RS08120.
- CTP + H+ + 1,2-dihexadec-9-enoyl-sn-glycerol 3-phosphate -> CDP-1,2-dihexadec-9-enoylglycerol + Diphosphate in the cytoplasm. CDP-diacylglycerol synthetase (n-C16:1) (EC 2.7.7.41), encoded by BN2154_RS07820.
- CDP-1,2-dihexadec-9-enoylglycerol + Glycerol 3-phosphate -> CMP + H+ + Phosphatidylglycerophosphate (dihexadec-9-enoyl, n-C16:1) in the cytoplasm. Phosphatidylglycerol synthase (n-C16:1) (EC 2.7.8.5), encoded by BN2154_RS09525.
- 1-hexadec-9-enoyl-sn-glycerol 3-phosphate + H2O -> Glycerol 3-phosphate + H+ + Hexadecenoate (n-C16:1) in the cytoplasm. Lysophospholipase L1 (2-acylglycerophosphotidate, n-C16:1) (EC 3.1.1.5), encoded by BN2154_RS04875.
- Glycerol 3-phosphate + Octadecanoyl-ACP (n-C18:0ACP) -> 1-octadecanoyl-sn-glycerol 3-phosphate + acyl carrier protein in the cytoplasm. glycerol-3-phosphate acyltransferase (C18:0) (EC 2.3.1.15), encoded by BN2154_RS04605.
- 1-octadecanoyl-sn-glycerol 3-phosphate + Stearoyl-CoA (n-C18:0CoA) -> CoA + 1,2-dioctadecanoyl-sn-glycerol 3-phosphate in the cytoplasm. stearoyl-1-acylglycerol-3-phosphate O-acyltransferase (EC 2.3.1.51), encoded by BN2154_RS08120.
- CTP + H+ + 1,2-dioctadecanoyl-sn-glycerol 3-phosphate -> CDP-1,2-dioctadecanoylglycerol + Diphosphate in the cytoplasm. CDP-diacylglycerol synthetase (n-C18:0) (EC 2.7.7.41), encoded by BN2154_RS07820.
- CDP-1,2-dioctadecanoylglycerol + Glycerol 3-phosphate -> CMP + H+ + Phosphatidylglycerophosphate (dioctadecanoyl, n-C18:0) in the cytoplasm. Phosphatidylglycerol synthase (n-C18:0) (EC 2.7.8.5), encoded by BN2154_RS09525.
- H2O + Phosphatidylglycerophosphate (dioctadecanoyl, n-C18:0) -> Phosphatidylglycerol (dioctadecanoyl, n-C18:0) + phosphate in the cytoplasm. phosphatidylglycerol phosphate phosphatase (n-C18:0) (EC 3.1.3.27), no gene assigned.
- 2 Phosphatidylglycerol (dioctadecanoyl, n-C18:0) <-> cardiolipin (tetraoctadecanoyl, n-C18:0) + Glycerol in the cytoplasm. stearoyl-cardiolipin synthase (EC 2.7.8.-), no gene assigned.
- ATP + Glycerol -> ADP + Glycerol 3-phosphate + H+ in the cytoplasm. Glycerol Kinase (EC 2.7.1.30), encoded by BN2154_RS05100.
- Glycerol 3-phosphate + cis-octadec-11-enoyl-[acyl-carrier protein] (n-C18:1) -> 1-octadec-11-enoyl-sn-glycerol 3-phosphate + acyl carrier protein in the cytoplasm. glycerol-3-phosphate acyltransferase (C18:1) (EC 2.3.1.15), encoded by BN2154_RS04605.
- 1-octadec-11-enoyl-sn-glycerol 3-phosphate + cis-octadec-11-enoyl-[acyl-carrier protein] (n-C18:1) -> acyl carrier protein + 1,2-dioctadec-11-enoyl-sn-glycerol 3-phosphate in the cytoplasm. 1-octadec-7-enoyl-sn-glycerol 3-phosphate O-acyltransferase (n-C18:1) (EC 2.3.1.51), encoded by BN2154_RS08120.
- CTP + H+ + 1,2-dioctadec-11-enoyl-sn-glycerol 3-phosphate -> CDP-1,2-dioctadec-11-enoylglycerol + Diphosphate in the cytoplasm. CDP-diacylglycerol synthetase (n-C18:1) (EC 2.7.7.41), encoded by BN2154_RS07820.
- CDP-1,2-dioctadec-11-enoylglycerol + Glycerol 3-phosphate -> CMP + H+ + Phosphatidylglycerophosphate (dioctadec-11-enoyl, n-C18:1) in the cytoplasm. Phosphatidylglycerol synthase (n-C18:1) (EC 2.7.8.5), encoded by BN2154_RS09525.
- 1-octadec-11-enoyl-sn-glycerol 3-phosphate + H2O -> Glycerol 3-phosphate + H+ + octadecenoate (n-C18:1) in the cytoplasm. Lysophospholipase L1 (2-acylglycerophosphotidate, n-C18:1) (EC 3.1.1.5), encoded by BN2154_RS04875.
- fa4coa,Anteiso-C15:0 CoA Anteisopentadecanoyl-CoA + Glycerol 3-phosphate + H+ -> 1-anteisopentadecanoyl-sn-glycerol 3-phosphate (12-methyl-tetradecanoyl, anteiso-C15) + CoA in the cytoplasm. anteisopentadecanoyl-glycerol-3-phosphate O-acyltransferase (EC 2.3.1.15), encoded by BN2154_RS04605.
- 1-anteisopentadecanoyl-sn-glycerol 3-phosphate (12-methyl-tetradecanoyl, anteiso-C15) + fa4coa,Anteiso-C15:0 CoA Anteisopentadecanoyl-CoA -> CoA + H+ + 1,2-dianteisopentadecanoyl-sn-glycerol 3-phosphate (12-methyl-tetradecanoyl, anteiso-C15) in the cytoplasm. anteisopentadecanoyl-1-acylglycerol-3-phosphate O-acyltransferase (EC 2.3.1.51), encoded by BN2154_RS08120.
- CTP + H+ + 1,2-dianteisopentadecanoyl-sn-glycerol 3-phosphate (12-methyl-tetradecanoyl, anteiso-C15) -> CDP-1,2-dianteisopentadecanoylglycerol (12-methyl-tetradecanoyl, anteiso-C15) + Diphosphate in the cytoplasm. anteisopentadecanoyl-phosphatidate cytidylyltransferase (EC 2.7.7.41), encoded by BN2154_RS07820.
- CDP-1,2-dianteisopentadecanoylglycerol (12-methyl-tetradecanoyl, anteiso-C15) + Glycerol 3-phosphate -> CMP + H+ + Phosphatidylglycerophosphate (12-methyl-tetradecanoyl, anteiso-C15) in the cytoplasm. anteisopentadecanoyl-CDPdiacylglycerolsn-glycerol-3-phosphate 3-phosphatidyltransferase (EC 2.7.8.5), encoded by BN2154_RS09525.
- fa12coa,Anteiso-C17:0 CoA Anteisoheptadecanoyl-CoA + Glycerol 3-phosphate -> 1-anteisoheptadecanoyl-sn-glycerol 3-phosphate (14-methyl-hexadecanoyl, anteiso-C17) + CoA in the cytoplasm. anteisoheptadecanoyl-glycerol-3-phosphate O-acyltransferase (EC 2.3.1.15), encoded by BN2154_RS04605.
- 1-anteisoheptadecanoyl-sn-glycerol 3-phosphate (14-methyl-hexadecanoyl, anteiso-C17) + fa12coa,Anteiso-C17:0 CoA Anteisoheptadecanoyl-CoA -> CoA + 1,2-dianteisoheptadecanoyl-sn-glycerol 3-phosphate (14-methyl-hexadecanoyl, anteiso-C17) in the cytoplasm. anteisoheptadecanoyl-1-acylglycerol-3-phosphate O-acyltransferase (EC 2.3.1.51), encoded by BN2154_RS08120.
- CTP + H+ + 1,2-dianteisoheptadecanoyl-sn-glycerol 3-phosphate (14-methyl-hexadecanoyl, anteiso-C17) -> CDP-1,2-dianteisoheptadecanoylglycerol (14-methyl-hexadecanoyl, anteiso-C17) + Diphosphate in the cytoplasm. anteisoheptadecanoyl-phosphatidate cytidylyltransferase (EC 2.7.7.41), encoded by BN2154_RS07820.
- CDP-1,2-dianteisoheptadecanoylglycerol (14-methyl-hexadecanoyl, anteiso-C17) + Glycerol 3-phosphate -> CMP + H+ + Phosphatidylglycerophosphate (14-methyl-hexadecanoyl, anteiso-C17) in the cytoplasm. anteisoheptadecanoyl-CDPdiacylglycerolsn-glycerol-3-phosphate 3-phosphatidyltransferase (EC 2.7.8.5), encoded by BN2154_RS09525.
- Glycerol 3-phosphate + H+ + fa1coa,Iso-C14:0 CoA Isotetradecanoyl-CoA -> 1-isotetradecanoyl-sn-glycerol 3-phosphate (12-methyl-tridecanoyl, iso-C14) + CoA in the cytoplasm. isotetradecanoyl-glycerol-3-phosphate O-acyltransferase (EC 2.3.1.15), encoded by BN2154_RS04605.
- 1-isotetradecanoyl-sn-glycerol 3-phosphate (12-methyl-tridecanoyl, iso-C14) + fa1coa,Iso-C14:0 CoA Isotetradecanoyl-CoA -> CoA + H+ + 1,2-diisotetradecanoyl-sn-glycerol 3-phosphate (12-methyl-tridecanoyl, iso-C14) in the cytoplasm. isotetradecanoyl-1-acylglycerol-3-phosphate O-acyltransferase (EC 2.3.1.51), encoded by BN2154_RS08120.
- CTP + H+ + 1,2-diisotetradecanoyl-sn-glycerol 3-phosphate (12-methyl-tridecanoyl, iso-C14) -> CDP-1,2-diisotetradecanoylglycerol (12-methyl-tridecanoyl, iso-C14) + Diphosphate in the cytoplasm. isotetradecanoyl-phosphatidate cytidylyltransferase (EC 2.7.7.41), encoded by BN2154_RS07820.
- CDP-1,2-diisotetradecanoylglycerol (12-methyl-tridecanoyl, iso-C14) + Glycerol 3-phosphate -> CMP + H+ + Phosphatidylglycerophosphate (12-methyltridecanoyl, iso-C14) in the cytoplasm. isotetradecanoyl-CDPdiacylglycerolsn-glycerol-3-phosphate 3-phosphatidyltransferase (EC 2.7.8.5), encoded by BN2154_RS09525.
- Glycerol 3-phosphate + H+ + fa3coa,Iso-C15:0 CoA Isopentadecanoyl-CoA -> 1-isopentadecanoyl-sn-glycerol 3-phosphate (13-methyl-tetradecanoyl, iso-C15) + CoA in the cytoplasm. isopentadecanoyl-glycerol-3-phosphate O-acyltransferase (EC 2.3.1.15), encoded by BN2154_RS04605.
- 1-isopentadecanoyl-sn-glycerol 3-phosphate (13-methyl-tetradecanoyl, iso-C15) + fa3coa,Iso-C15:0 CoA Isopentadecanoyl-CoA -> CoA + H+ + 1,2-diisopentadecanoyl-sn-glycerol 3-phosphate (13-methyl-tetradecanoyl, iso-C15) in the cytoplasm. isopentadecanoyl-1-acylglycerol-3-phosphate O-acyltransferase (EC 2.3.1.51), encoded by BN2154_RS08120.
- CTP + H+ + 1,2-diisopentadecanoyl-sn-glycerol 3-phosphate (13-methyl-tetradecanoyl, iso-C15) -> CDP-1,2-diisopentadecanoylglycerol (13-methyl-tetradecanoyl, iso-C15) + Diphosphate in the cytoplasm. isopentadecanoyl-phosphatidate cytidylyltransferase (EC 2.7.7.41), encoded by BN2154_RS07820.
- CDP-1,2-diisopentadecanoylglycerol (13-methyl-tetradecanoyl, iso-C15) + Glycerol 3-phosphate -> CMP + H+ + Phosphatidylglycerophosphate (13-methyltetradecanoyl, iso-C15) in the cytoplasm. isopentadecanoyl-CDPdiacylglycerolsn-glycerol-3-phosphate 3-phosphatidyltransferase (EC 2.7.8.5), encoded by BN2154_RS09525.
- Glycerol 3-phosphate + H+ + fa6coa,Iso-C16:0 CoA Isohexadecanoyl-CoA -> 1-isohexadecanoyl-sn-glycerol 3-phosphate (14-methyl-pentadecanoyl, iso-C16) + CoA in the cytoplasm. isohexadecanoyl-glycerol-3-phosphate O-acyltransferase (EC 2.3.1.15), encoded by BN2154_RS04605.
- 1-isohexadecanoyl-sn-glycerol 3-phosphate (14-methyl-pentadecanoyl, iso-C16) + fa6coa,Iso-C16:0 CoA Isohexadecanoyl-CoA -> CoA + H+ + 1,2-diisohexadecanoyl-sn-glycerol 3-phosphate (14-methyl-pentadecanoyl, iso-C16) in the cytoplasm. isohexadecanoyl-1-acylglycerol-3-phosphate O-acyltransferase (EC 2.3.1.51), encoded by BN2154_RS08120.
- CTP + H+ + 1,2-diisohexadecanoyl-sn-glycerol 3-phosphate (14-methyl-pentadecanoyl, iso-C16) -> CDP-1,2-diisohexadecanoylglycerol (14-methyl-pentadecanoyl, iso-C16) + Diphosphate in the cytoplasm. isohexadecanoyl-phosphatidate cytidylyltransferase (EC 2.7.7.41), encoded by BN2154_RS07820.
- CDP-1,2-diisohexadecanoylglycerol (14-methyl-pentadecanoyl, iso-C16) + Glycerol 3-phosphate -> CMP + H+ + Phosphatidylglycerophosphate (14-methylpentadecanoyl, iso-C16) in the cytoplasm. isohexadecanoyl-CDPdiacylglycerolsn-glycerol-3-phosphate 3-phosphatidyltransferase (EC 2.7.8.5), encoded by BN2154_RS09525.
- Glycerol 3-phosphate + fa11coa, Iso-C17:0 CoA Isoheptadecanoyl-CoA -> 1-isoheptadecanoyl-sn-glycerol 3-phosphate (15-methyl-hexadecanoyl, iso-C17) + CoA in the cytoplasm. isoheptadecanoyl-glycerol-3-phosphate O-acyltransferase (EC 2.3.1.15), encoded by BN2154_RS04605.
- 1-isoheptadecanoyl-sn-glycerol 3-phosphate (15-methyl-hexadecanoyl, iso-C17) + fa11coa, Iso-C17:0 CoA Isoheptadecanoyl-CoA -> CoA + 1,2-diisoheptadecanoyl-sn-glycerol 3-phosphate (15-methyl-hexadecanoyl, iso-C17) in the cytoplasm. isoheptadecanoyl-1-acylglycerol-3-phosphate O-acyltransferase (EC 2.3.1.51), encoded by BN2154_RS08120.
- CTP + H+ + 1,2-diisoheptadecanoyl-sn-glycerol 3-phosphate (15-methyl-hexadecanoyl, iso-C17) -> CDP-1,2-diisoheptadecanoylglycerol (15-methyl-hexadecanoyl, iso-C17) + Diphosphate in the cytoplasm. isoheptadecanoyl-phosphatidate cytidylyltransferase (EC 2.7.7.41), encoded by BN2154_RS07820.
- CDP-1,2-diisoheptadecanoylglycerol (15-methyl-hexadecanoyl, iso-C17) + Glycerol 3-phosphate -> CMP + H+ + Phosphatidylglycerophosphate (15-methyl-hexadecanoyl, iso-C17) in the cytoplasm. isoheptadecanoyl-CDPdiacylglycerolsn-glycerol-3-phosphate 3-phosphatidyltransferase (EC 2.7.8.5), encoded by BN2154_RS09525.
- CTP + Glycerol 3-phosphate + H+ -> CDPglycerol + Diphosphate in the cytoplasm. glycerol-3-phosphate cytidylyltransferase (EC 2.7.7.39), no gene assigned.
- Glycerol 3-phosphate + NAD+ <-> Dihydroxyacetone phosphate + H+ + NADH in the cytoplasm. Glycerol-3-Phosphate Dehydrogenase (NAD) (EC 1.1.1.94), encoded by BN2154_RS07950.
- Dihydroxyacetone phosphate + H2O -> glycerone + phosphate in the cytoplasm. Alkaline Phosphatase (EC 3.1.3.1), encoded by BN2154_RS06295.
- Glycerol 3-phosphate + NADP+ -> Dihydroxyacetone phosphate + H+ + NADPH in the cytoplasm. glycerol-3-phosphate dehydrogenase (NADP) (EC 1.1.1.94), encoded by BN2154_RS07950.
- CDP-1,2-dioctadecanoylglycerol + L-serine -> CMP + H+ + phosphatidylserine (dioctadecanoyl, n-C18:0) in the cytoplasm. Phosphatidylserine syntase (n-C18:0) (EC 2.7.8.8), no gene assigned.
- H+ + phosphatidylserine (dioctadecanoyl, n-C18:0) -> CO2 + phosphatidylethanolamine (dioctadecanoyl, n-C18:0) in the cytoplasm. Phosphatidylserine decarboxylase (n-C18:0) (EC 4.1.1.65), no gene assigned.
- 1-octadecanoyl-sn-glycerol 3-phosphate + Octadecanoyl-ACP (n-C18:0ACP) -> acyl carrier protein + 1,2-dioctadecanoyl-sn-glycerol 3-phosphate in the cytoplasm. 1-octadecanoyl-sn-glycerol 3-phosphate O-acyltransferase (n-C18:0) (EC 2.3.1.51), encoded by BN2154_RS08120.
- 1-octadecanoyl-sn-glycerol 3-phosphate + H2O -> Glycerol 3-phosphate + H+ + octadecanoate (n-C18:0) in the cytoplasm. Lysophospholipase L1 (2-acylglycerophosphotidate, n-C18:0) (EC 3.1.1.5), encoded by BN2154_RS04875.
- 2-tetradecanoyl-sn-glycerol 3-phosphate + H2O -> Glycerol 3-phosphate + 2 H+ + tetradecanoate (n-C14:0) in the cytoplasm. Lysophospholipase L2 (2-acylglycerophosphotidate, n-C14:0) (EC 3.1.1.5), encoded by BN2154_RS04875.
- 2-tetradec-7-enoyl-sn-glycerol 3-phosphate + H2O -> Glycerol 3-phosphate + 2 H+ + tetradecenoate (n-C14:1) in the cytoplasm. Lysophospholipase L2 (2-acylglycerophosphotidate, n-C14:1) (EC 3.1.1.5), encoded by BN2154_RS04875.
- 2-hexadecanoyl-sn-glycerol 3-phosphate + H2O -> Glycerol 3-phosphate + 2 H+ + Hexadecanoate (n-C16:0) in the cytoplasm. Lysophospholipase L2 (2-acylglycerophosphotidate, n-C16:0) (EC 3.1.1.5), encoded by BN2154_RS04875.
- 2-hexadec-9-enoyl-sn-glycerol 3-phosphate + H2O -> Glycerol 3-phosphate + 2 H+ + Hexadecenoate (n-C16:1) in the cytoplasm. Lysophospholipase L2 (2-acylglycerophosphotidate, n-C16:1) (EC 3.1.1.5), encoded by BN2154_RS04875.
- 2-octadecanoyl-sn-glycerol 3-phosphate + H2O -> Glycerol 3-phosphate + 2 H+ + octadecanoate (n-C18:0) in the cytoplasm. Lysophospholipase L2 (2-acylglycerophosphotidate, n-C18:0) (EC 3.1.1.5), encoded by BN2154_RS04875.
- 2-octadec-11-enoyl-sn-glycerol 3-phosphate + H2O -> Glycerol 3-phosphate + 2 H+ + octadecenoate (n-C18:1) in the cytoplasm. Lysophospholipase L2 (2-acylglycerophosphotidate, n-C18:1) (EC 3.1.1.5), encoded by BN2154_RS04875.
- 2-Acyl-sn-glycero-3-phosphoethanolamine (n-C12:0) + H2O -> laurate + sn-Glycero-3-phosphoethanolamine + H+ in the cytoplasm. Lysophospholipase L2 (2-acylglycerophosphoethanolamine, n-C12:0) (EC 3.1.1.5), encoded by BN2154_RS04875.
- 2-Acyl-sn-glycero-3-phosphoethanolamine (n-C14:0) + H2O -> sn-Glycero-3-phosphoethanolamine + H+ + tetradecanoate (n-C14:0) in the cytoplasm. Lysophospholipase L2 (2-acylglycerophosphoethanolamine, n-C14:0) (EC 3.1.1.5), encoded by BN2154_RS04875.
- 2-Acyl-sn-glycero-3-phosphoethanolamine (n-C14:1) + H2O -> sn-Glycero-3-phosphoethanolamine + H+ + tetradecenoate (n-C14:1) in the cytoplasm. Lysophospholipase L2 (2-acylglycerophosphoethanolamine, n-C14:1) (EC 3.1.1.5), encoded by BN2154_RS04875.
- 2-Acyl-sn-glycero-3-phosphoethanolamine (n-C16:0) + H2O -> sn-Glycero-3-phosphoethanolamine + H+ + Hexadecanoate (n-C16:0) in the cytoplasm. Lysophospholipase L2 (2-acylglycerophosphoethanolamine, n-C16:0) (EC 3.1.1.5), encoded by BN2154_RS04875.
- 2-Acyl-sn-glycero-3-phosphoethanolamine (n-C16:1) + H2O -> sn-Glycero-3-phosphoethanolamine + H+ + Hexadecenoate (n-C16:1) in the cytoplasm. Lysophospholipase L2 (2-acylglycerophosphoethanolamine, n-C16:1) (EC 3.1.1.5), encoded by BN2154_RS04875.
- 2-Acyl-sn-glycero-3-phosphoethanolamine (n-C18:0) + H2O -> sn-Glycero-3-phosphoethanolamine + H+ + octadecanoate (n-C18:0) in the cytoplasm. Lysophospholipase L2 (2-acylglycerophosphoethanolamine, n-C18:0) (EC 3.1.1.5), encoded by BN2154_RS04875.
- 2-Acyl-sn-glycero-3-phosphoethanolamine (n-C18:1) + H2O -> sn-Glycero-3-phosphoethanolamine + H+ + octadecenoate (n-C18:1) in the cytoplasm. Lysophospholipase L2 (2-acylglycerophosphoethanolamine, n-C18:1) (EC 3.1.1.5), encoded by BN2154_RS04875.
- 2-Acyl-sn-glycero-3-phosphoglycerol (n-C12:0) + H2O -> laurate + Glycerophosphoglycerol + H+ in the cytoplasm. Lysophospholipase L2 (2-acylglycerophosphoglycerol, n-C12:0) (EC 3.1.1.5), encoded by BN2154_RS04875.
- 2-Acyl-sn-glycero-3-phosphoglycerol (n-C14:0) + H2O -> Glycerophosphoglycerol + H+ + tetradecanoate (n-C14:0) in the cytoplasm. Lysophospholipase L2 (2-acylglycerophosphoglycerol, n-C14:0) (EC 3.1.1.5), encoded by BN2154_RS04875.
- 2-Acyl-sn-glycero-3-phosphoglycerol (n-C14:1) + H2O -> Glycerophosphoglycerol + H+ + tetradecenoate (n-C14:1) in the cytoplasm. Lysophospholipase L2 (2-acylglycerophosphoglycerol, n-C14:1) (EC 3.1.1.5), encoded by BN2154_RS04875.
- 2-Acyl-sn-glycero-3-phosphoglycerol (n-C16:0) + H2O -> Glycerophosphoglycerol + H+ + Hexadecanoate (n-C16:0) in the cytoplasm. Lysophospholipase L2 (2-acylglycerophosphoglycerol, n-C16:0) (EC 3.1.1.5), encoded by BN2154_RS04875.
- 2-Acyl-sn-glycero-3-phosphoglycerol (n-C16:1) + H2O -> Glycerophosphoglycerol + H+ + Hexadecenoate (n-C16:1) in the cytoplasm. Lysophospholipase L2 (2-acylglycerophosphoglycerol, n-C16:1) (EC 3.1.1.5), encoded by BN2154_RS04875.
- 2-Acyl-sn-glycero-3-phosphoglycerol (n-C18:0) + H2O -> Glycerophosphoglycerol + H+ + octadecanoate (n-C18:0) in the cytoplasm. Lysophospholipase L2 (2-acylglycerophosphoglycerol, n-C18:0) (EC 3.1.1.5), encoded by BN2154_RS04875.
- 2-Acyl-sn-glycero-3-phosphoglycerol (n-C18:1) + H2O -> Glycerophosphoglycerol + H+ + octadecenoate (n-C18:1) in the cytoplasm. Lysophospholipase L2 (2-acylglycerophosphoglycerol, n-C18:1) (EC 3.1.1.5), encoded by BN2154_RS04875.
- Acetoacetyl-ACP + CO2 + CoA -> Acetyl-CoA + H+ + Malonyl-[acyl-carrier protein] in the cytoplasm. Malonyl-ACP synthase, encoded by BN2154_RS05050.